Organism: Pseudoleptotrichia goodfellowii F0264. Proteins placed by automatic annotation (unreviewed entries).

Sub-pathway: (S)-3-hydroxy-3-methylglutaryl-CoA from (R)-mevalonate
Step 1 of 1: hydroxymethylglutaryl-CoA reductase (EC 1.1.1.88). Genes: HMPREF0554_1268 (D0GIZ6)
  (R)-mevalonate + 2 NAD(+) + CoA = (3S)-3-hydroxy-3-methylglutaryl-CoA + 2 NADH + 2 H(+) [RHEA:14833]

Pathway: (R)-mevalonate degradation (metabolic intermediate metabolism) in Pseudoleptotrichia goodfellowii F0264.
